Organism: Carpinus fangiana
Source: MapMan bin assignment (PLAZA 5.0)

Transferase transferring one-carbon group (57):
Cfa007876, Cfa013668, Cfa021173, Cfa014673, Cfa014672, Cfa013861, Cfa014571, Cfa015776, Cfa014573, Cfa005040, Cfa005314, Cfa004885, Cfa014575, Cfa005038, Cfa001217, Cfa014578, Cfa021180, Cfa006892, Cfa018191, Cfa018189, Cfa015988, Cfa016151, Cfa016028, Cfa015041, Cfa007163,
Cfa001272, Cfa007875, Cfa022729, Cfa026246, Cfa026541, Cfa006893, Cfa024088, Cfa001216, Cfa018188, Cfa023058, Cfa003124, Cfa021205, Cfa014211, Cfa000541, Cfa012880, Cfa002875, Cfa008564, Cfa018192, Cfa005313, Cfa015777, Cfa021115, Cfa014572, Cfa003726, Cfa002876, Cfa014570,
Cfa019865, Cfa005312, Cfa002283, Cfa005311, Cfa024057, Cfa003727, Cfa001277

Transferase transferring aldehyde or ketonic group (1):
Cfa022492

Acyltransferase (74):
Cfa001122 Cfa012404 Cfa005303 Cfa020387 Cfa011206 Cfa018877 Cfa016738 Cfa022310 Cfa018704 Cfa013423 Cfa007834 Cfa016697 Cfa016737 Cfa016119 Cfa012636 Cfa016114 Cfa016693 Cfa014070 Cfa014073 Cfa010529 Cfa003502 Cfa014519 Cfa018066 Cfa014624 Cfa018876
Cfa024797 Cfa013754 Cfa009293 Cfa016117 Cfa014067 Cfa016695 Cfa001297 Cfa018067 Cfa013424 Cfa018879 Cfa008179 Cfa014068 Cfa016116 Cfa007842 Cfa012617 Cfa009291 Cfa014521 Cfa005304 Cfa010747 Cfa005302 Cfa003441 Cfa014069 Cfa013425 Cfa018885 Cfa009326
Cfa018068 Cfa009289 Cfa014892 Cfa009325 Cfa026906 Cfa009292 Cfa018882 Cfa008215 Cfa007841 Cfa021619 Cfa012860 Cfa016115 Cfa021262 Cfa018884 Cfa016113 Cfa014523 Cfa021263 Cfa014897 Cfa014072 Cfa016696 Cfa003440 Cfa013426 Cfa013869 Cfa018065

Glycosyltransferase (146):
Cfa011614, Cfa013085, Cfa011616, Cfa006870, Cfa016314, Cfa012571, Cfa011769, Cfa005747, Cfa021002, Cfa002552, Cfa012790, Cfa017226, Cfa009110, Cfa000269, Cfa008652, Cfa015761, Cfa023362, Cfa016316, Cfa019091, Cfa002584, Cfa008644, Cfa011764, Cfa011238, Cfa004271, Cfa011057,
Cfa012895, Cfa004724, Cfa000545, Cfa001050, Cfa002242, Cfa004583, Cfa004274, Cfa006869, Cfa013562, Cfa017285, Cfa017231, Cfa018435, Cfa017595, Cfa012502, Cfa011763, Cfa010485, Cfa011765, Cfa014675, Cfa008657, Cfa004273, Cfa010579, Cfa004942, Cfa013560, Cfa011605, Cfa008647,
Cfa017287, Cfa011611, Cfa006793, Cfa006858, Cfa000408, Cfa002627, Cfa010578, Cfa012481, Cfa008646, Cfa019513, Cfa015398, Cfa014678, Cfa002554, Cfa010594, Cfa014677, Cfa021270, Cfa006871, Cfa010345, Cfa012945, Cfa014676, Cfa006946, Cfa008645, Cfa000654, Cfa007656, Cfa008650,
Cfa000529, Cfa018434, Cfa012948, Cfa009133, Cfa010818, Cfa021491, Cfa011613, Cfa010581, Cfa003928, Cfa001390, Cfa004587, Cfa001392, Cfa012570, Cfa013288, Cfa015414, Cfa004584, Cfa004275, Cfa011768, Cfa016317, Cfa015063, Cfa010587, Cfa007438, Cfa014149, Cfa011595, Cfa004066,
Cfa015412, Cfa006857, Cfa023361, Cfa000710, Cfa011110, Cfa011675, Cfa017286, Cfa019485, Cfa013488, Cfa007657, Cfa019076, Cfa017596, Cfa026703, Cfa012944, Cfa009100, Cfa016310, Cfa012572, Cfa013563, Cfa012816, Cfa012894, Cfa006944, Cfa010592, Cfa017228, Cfa009706, Cfa004585,
Cfa010582, Cfa011612, Cfa003222, Cfa015413, Cfa013561, Cfa002553, Cfa011766, Cfa003825, Cfa006649, Cfa014477, Cfa010815, Cfa013610, Cfa017591, Cfa008655, Cfa018788, Cfa015044, Cfa023364, Cfa023566, Cfa025222, Cfa016315, Cfa011607

Transferase transferring alkyl or aryl group, other than methyl group (17):
Cfa003904, Cfa006476, Cfa006477, Cfa010073, Cfa019093, Cfa019592, Cfa019875, Cfa022405, Cfa023692, Cfa023873, Cfa023884, Cfa024408, Cfa024739, Cfa025068, Cfa025200, Cfa025767, Cfa026145

Transferase transferring nitrogenous group (3):
Cfa025431, Cfa024628, Cfa023762

Transferase transferring phosphorus-containing group (242):
Cfa000302 Cfa000414 Cfa000476 Cfa000479 Cfa001635 Cfa001744 Cfa001973 Cfa002135 Cfa002229 Cfa002503 Cfa002564 Cfa002565 Cfa002639 Cfa002783 Cfa002843 Cfa002844 Cfa002850 Cfa002914 Cfa003172 Cfa003175 Cfa003335 Cfa003447 Cfa003483 Cfa003585 Cfa003620
Cfa003621 Cfa003622 Cfa003624 Cfa003626 Cfa003886 Cfa003898 Cfa004157 Cfa004192 Cfa004193 Cfa004297 Cfa004472 Cfa004653 Cfa004658 Cfa004820 Cfa004821 Cfa004822 Cfa004828 Cfa005208 Cfa005320 Cfa005385 Cfa005614 Cfa005615 Cfa005993 Cfa006292 Cfa006765
Cfa006767 Cfa007037 Cfa007246 Cfa007268 Cfa008001 Cfa008428 Cfa008705 Cfa008749 Cfa008949 Cfa009011 Cfa009135 Cfa009406 Cfa009442 Cfa009664 Cfa009665 Cfa009667 Cfa009671 Cfa009673 Cfa009904 Cfa009981 Cfa010065 Cfa010261 Cfa010583 Cfa010585 Cfa010588
Cfa010593 Cfa010831 Cfa011059 Cfa011107 Cfa011212 Cfa011248 Cfa011327 Cfa011400 Cfa011511 Cfa011746 Cfa012301 Cfa012395 Cfa012402 Cfa013216 Cfa013217 Cfa013221 Cfa013487 Cfa013531 Cfa013704 Cfa014089 Cfa014520 Cfa014599 Cfa014819 Cfa014845 Cfa014848
Cfa014850 Cfa014857 Cfa014859 Cfa014871 Cfa014893 Cfa014916 Cfa014985 Cfa015117 Cfa015122 Cfa015141 Cfa015143 Cfa015144 Cfa015156 Cfa015182 Cfa015184 Cfa015311 Cfa015632 Cfa015717 Cfa016057 Cfa016251 Cfa016290 Cfa016330 Cfa016402 Cfa016416 Cfa016417
Cfa016439 Cfa016510 Cfa016635 Cfa017217 Cfa017351 Cfa017370 Cfa017542 Cfa017871 Cfa017961 Cfa018004 Cfa018008 Cfa018029 Cfa018047 Cfa018074 Cfa018100 Cfa018104 Cfa018336 Cfa018338 Cfa018397 Cfa018997 Cfa019161 Cfa019162 Cfa019215 Cfa019530 Cfa019619
Cfa019676 Cfa020136 Cfa020235 Cfa020405 Cfa020478 Cfa021178 Cfa021200 Cfa021254 Cfa021266 Cfa021487 Cfa021646 Cfa021714 Cfa021720 Cfa021722 Cfa021791 Cfa021991 Cfa021998 Cfa022000 Cfa022026 Cfa022069 Cfa022107 Cfa022243 Cfa022288 Cfa022295 Cfa022394
Cfa022499 Cfa022623 Cfa022741 Cfa022824 Cfa022841 Cfa022919 Cfa022966 Cfa022967 Cfa023064 Cfa023282 Cfa023396 Cfa023438 Cfa023562 Cfa023620 Cfa023665 Cfa023671 Cfa023781 Cfa023793 Cfa024085 Cfa024091 Cfa024113 Cfa024130 Cfa024131 Cfa024178 Cfa024184
Cfa024185 Cfa024196 Cfa024214 Cfa024224 Cfa024227 Cfa024257 Cfa024274 Cfa024310 Cfa024312 Cfa024347 Cfa024493 Cfa024494 Cfa024547 Cfa024591 Cfa024697 Cfa024895 Cfa024899 Cfa024948 Cfa025010 Cfa025062 Cfa025110 Cfa025319 Cfa025333 Cfa025415 Cfa025424
Cfa025455 Cfa025690 Cfa025781 Cfa026135 Cfa026243 Cfa026337 Cfa026340 Cfa026394 Cfa026549 Cfa026682 Cfa026719 Cfa026753 Cfa026759 Cfa026764 Cfa026895 Cfa027051 Cfa027284

Transferase transferring sulfur-containing group (2):
Cfa010521, Cfa024354

MapMan bin: Enzyme classification > EC_2 transferases
Identifier: 50.2
Parent bin: Enzyme classification
Child terms with annotated genes: Enzyme classification > EC_2 transferases > EC_2.1 transferase transferring one-carbon group (57); Enzyme classification > EC_2 transferases > EC_2.2 transferase transferring aldehyde or ketonic group (1); Enzyme classification > EC_2 transferases > EC_2.3 acyltransferase (74); Enzyme classification > EC_2 transferases > EC_2.4 glycosyltransferase (146); Enzyme classification > EC_2 transferases > EC_2.5 transferase transferring alkyl or aryl group, other than methyl group (17); Enzyme classification > EC_2 transferases > EC_2.6 transferase transferring nitrogenous group (3); Enzyme classification > EC_2 transferases > EC_2.7 transferase transferring phosphorus-containing group (242); Enzyme classification > EC_2 transferases > EC_2.8 transferase transferring sulfur-containing group (2)
